Activation of pre-replication complex

Organism: Nymphaea colorata
Source: Plant Reactome R-NCO-9645850

Inferred computationally, by protein orthology, from the curated rice pathway; names of forms and residue numbers follow that pathway's proteins.

Parent pathway: G1/S transition

Steps in order:

(1) Association of TOPBP1 with CDC45
Inputs: NC1G0065240 + TOPBP1
Outputs: TOPBP1:CDC45
Compartment: nucleoplasm
Where:
  TOPBP1 = any of NC5G0161590, NC1G0288230
  TOPBP1:CDC45 = complex of NC1G0065240, TOPBP1
Followed by: step 2

(2) Recruitment of CDC45
Inputs: MCM10:active pre-RC + TOPBP1:CDC45 [nucleoplasm]
Outputs: MCM10:active pre-RC:CDC45:TOPBP1 [nucleoplasm]
Where:
  MCM10:active pre-RC = complex of MCM2-7, origin of replication, NC9G0276010, ORC1-6
  MCM2-7 = complex of NC9G0114400, NC1G0148270, NC1G0180020, NC4G0153740, Ghost homologue of MCM6, NC5G0161210
  ORC1-6 = complex of NC5G0251330, NC10G0266680, Ghost homologue of ORC3, NC2G0006680, NC3G0243460, NC3G0224340
  MCM10:active pre-RC:CDC45:TOPBP1 = complex of TOPBP1:CDC45, MCM10:active pre-RC
Followed by: step 3

(3) Association of RPA proteins with Pre-RC at origin
Inputs: MCM10:active pre-RC:CDC45:TOPBP1 + RPA-B + RPA-C
Outputs: MCM10:active pre-RC:CDC45:TOPBP1:RPA-BC
Compartment: nucleoplasm
Where:
  RPA-B = complex of NC7G0300820, NC3G0220570, Homologues of RPA3
  Homologues of RPA3 = any of NC5G0161730, NC5G0161750
  RPA-C = complex of Homologues of RPA3, Ghost homologue of RPA1C, Ghost homologue of RPA2C
  MCM10:active pre-RC:CDC45:TOPBP1:RPA-BC = complex of MCM10:active pre-RC:CDC45:TOPBP1, RPA-B, RPA-C
Followed by: step 5, step 4

(4) Binding of DNA polymerase epsilon at origin
Inputs: origin of replication + POLE
Outputs: POLE:origin complex
Compartment: nucleoplasm
Positive regulators: MCM10:active pre-RC:CDC45:TOPBP1:RPA-BC
Where:
  POLE = complex of Ghost homologue of POLE1, NC8G0214630
  POLE:origin complex = complex of POLE, origin of replication
Followed by: step 5

(5) Binding of DNA polymerase alpha:primase at origin
Inputs: DNA polymerase alpha:primase + POLE:origin complex
Outputs: DNA polymerase alpha:primase:POLE:origin complex
Compartment: nucleoplasm
Where:
  DNA polymerase alpha:primase = complex of NC1G0129450, Ghost homologue of POLA2, NC2G0000420, Ghost homologue of POLA4
  DNA polymerase alpha:primase:POLE:origin complex = complex of NC1G0129450, Ghost homologue of POLA2, NC2G0000420, Ghost homologue of POLA4, 2 Ghost homologue of POLE1, Ghost homologue of POLE2, NC8G0214630, origin of replication
Leads on, in another pathway, to: Synthesis of 6-10 nucelotide RNA primer at origin (in DNA replication Initiation)

(6) Displacement of CDC6 from pre-replication complex
Inputs: Pre-RC
Outputs: Origin:ORC:MCM2-7 + NC6G0259330
Compartment: nucleoplasm
Where:
  Pre-RC = complex of 2 MCM2-7, ORC1-6, NC6G0259330
  Origin:ORC:MCM2-7 = complex of 2 MCM2-7, Origin of replication:ORC1-6
  Origin of replication:ORC1-6 = complex of ORC1-6, origin of replication
Follows, from another pathway: Loading of MCM2-7 (in Assembly of pre-replication complex)
Followed by: step 7

(7) Association of MCM10 with pre-replication complex
Inputs: Origin:ORC:MCM2-7 [nucleoplasm] + NC9G0276010 [nucleoplasm]
Outputs: MCM10:active pre-RC

Participating genes (22): NC10G0266680, NC1G0065240, NC1G0129450, NC1G0148270, NC1G0180020, NC1G0288230, NC2G0000420, NC2G0006680, NC3G0220570, NC3G0224340, NC3G0243460, NC4G0153740, NC5G0161210, NC5G0161590, NC5G0161730, NC5G0161750, NC5G0251330, NC6G0259330, NC7G0300820, NC8G0214630, NC9G0114400, NC9G0276010